Glyoxylate cycle in Lipingzhangella halophila

Class: Carbohydrate metabolism. Proteins placed by automatic annotation (unreviewed entries).

Sub-pathway: (S)-malate from isocitrate
Step 2 of 2: malate synthase (EC 2.3.3.9). Genes: F4561_001096 (A0A7W7RE27)
  glyoxylate + acetyl-CoA + H2O = (S)-malate + CoA + H(+) [RHEA:18181]
